Alanine, aspartate and glutamate metabolism - Clostridium gelidum
KEGG pathway cgel00250
Organism: Clostridium gelidum (Prokaryotes > Bacteria > Clostridia > Clostridium)
Genes are placed on KEGG's reference pathway by orthology. The organism may not use every step.
Class: Metabolism > Amino acid metabolism

Reactions:
* 4-Aminobutanoate <=> Succinate semialdehyde. 4-Aminobutanoate + 2-Oxoglutarate <=> Succinate semialdehyde + L-Glutamate (R01648, EC 2.6.1.19). Catalysed by 4-aminobutyrate aminotransferase / (S)-3-amino-2-methylpropionate transaminase / 5-aminovalerate transaminase: gabT (psyc5s11_35710).
* L-Glutamate <=> Ammonia + 2-Oxoglutarate. L-Glutamate + NADP+ + H2O <=> 2-Oxoglutarate + Ammonia + NADPH + H+ (R00248, EC 1.4.1.13). Catalysed by glutamate synthase (NADPH) large chain: psyc5s11_13210; glutamate synthase (NADPH) small chain: aspB_1 (psyc5s11_09510), psyc5s11_10080, psyc5s11_13220, aspB_2 (psyc5s11_38740).
* L-Glutamine + 2-Oxoglutarate => L-Glutamate. 2 L-Glutamate + NADP+ <=> L-Glutamine + 2-Oxoglutarate + NADPH + H+ (R00114, EC 1.4.1.13). Catalysed by glutamate synthase (NADPH) large chain: psyc5s11_13210; glutamate synthase (NADPH) small chain: aspB_1, psyc5s11_10080, psyc5s11_13220, aspB_2.
* L-Glutamate => L-Glutamine. ATP + L-Glutamate + Ammonia <=> ADP + Orthophosphate + L-Glutamine (R00253, EC 6.3.1.2). Catalysed by glutamine synthetase: psyc5s11_13190, glnA (psyc5s11_13240).
* L-Glutamine => Ammonia + L-Glutamate. L-Glutamine + H2O <=> L-Glutamate + Ammonia (R00256, EC 6.3.5.5). Catalysed by carbamoyl-phosphate synthase large subunit: carB1 (psyc5s11_00300); carbamoyl-phosphate synthase small subunit: carA (psyc5s11_00290).
* L-Glutamine => Carbamoyl phosphate. 2 ATP + L-Glutamine + HCO3- + H2O <=> 2 ADP + Orthophosphate + L-Glutamate + Carbamoyl phosphate (R00575, EC 6.3.5.5). Catalysed by carbamoyl-phosphate synthase large subunit: carB1; carbamoyl-phosphate synthase small subunit: carA.
* L-Glutamine => D-Glucosamine 6-phosphate. L-Glutamine + D-Fructose 6-phosphate <=> L-Glutamate + D-Glucosamine 6-phosphate (R00768, EC 2.6.1.16). Catalysed by glutamine---fructose-6-phosphate transaminase (isomerizing): glmS (psyc5s11_02610).
* L-Glutamine => 5-Phosphoribosylamine. 5-Phosphoribosylamine + Diphosphate + L-Glutamate <=> L-Glutamine + 5-Phospho-alpha-D-ribose 1-diphosphate + H2O (R01072, EC 2.4.2.14). Catalysed by amidophosphoribosyltransferase: purF (psyc5s11_43540).
* L-Aspartate <=> Oxaloacetate. L-Aspartate + 2-Oxoglutarate <=> Oxaloacetate + L-Glutamate (R00355, EC 2.6.1.1). Catalysed by aspartate aminotransferase: aspC_2 (psyc5s11_47190); aspartate aminotransferase: psyc5s11_51410.
* L-Aspartate => Oxaloacetate. L-Aspartate + H2O + Oxygen <=> Oxaloacetate + Ammonia + Hydrogen peroxide (R00357, EC 1.4.3.16). Catalysed by L-aspartate oxidase: nadB (psyc5s11_12330).
* L-Aspartate => L-Alanine. L-Aspartate <=> L-Alanine + CO2 (R00397, EC 4.1.1.12). Catalysed by aspartate 4-decarboxylase: asdA (psyc5s11_17570).
* L-Asparagine => L-Aspartate. L-Asparagine + H2O <=> L-Aspartate + Ammonia (R00485, EC 3.5.1.1). Catalysed by L-asparaginase: ansA (psyc5s11_20470).
* L-Aspartate => Fumarate. L-Aspartate <=> Fumarate + Ammonia (R00490, EC 4.3.1.1). Catalysed by aspartate ammonia-lyase: aspA (psyc5s11_14780), ansB (psyc5s11_35820).
* L-Aspartate <=> L-Asparagine. ATP + L-Aspartate + L-Glutamine + H2O <=> AMP + Diphosphate + L-Asparagine + L-Glutamate (R00578, EC 6.3.5.4). Catalysed by asparagine synthase (glutamine-hydrolysing): asnB (psyc5s11_35400), asnO (psyc5s11_43760).
* L-Aspartate => N6-(1,2-Dicarboxyethyl)-AMP. GTP + IMP + L-Aspartate <=> GDP + Orthophosphate + N6-(1,2-Dicarboxyethyl)-AMP (R01135, EC 6.3.4.4). Catalysed by adenylosuccinate synthase: purA (psyc5s11_54890).
* N6-(1,2-Dicarboxyethyl)-AMP => Fumarate. N6-(1,2-Dicarboxyethyl)-AMP <=> Fumarate + AMP (R01083, EC 4.3.2.2). Catalysed by adenylosuccinate lyase: psyc5s11_40770.
* L-Aspartate => N-Carbamoyl-L-aspartate. Carbamoyl phosphate + L-Aspartate <=> Orthophosphate + N-Carbamoyl-L-aspartate (R01397, EC 2.1.3.2). Catalysed by aspartate carbamoyltransferase catalytic subunit: pyrB (psyc5s11_44160); aspartate carbamoyltransferase regulatory subunit: pyrI (psyc5s11_44150).
* L-Aspartate => N-(L-Arginino)succinate. ATP + L-Citrulline + L-Aspartate <=> AMP + Diphosphate + N-(L-Arginino)succinate (R01954, EC 6.3.4.5). Catalysed by argininosuccinate synthase: psyc5s11_10340.
* N-(L-Arginino)succinate => Fumarate. N-(L-Arginino)succinate <=> Fumarate + L-Arginine (R01086, EC 4.3.2.1). Catalysed by argininosuccinate lyase: psyc5s11_10330.
